Pathway: Pentose phosphate pathway - Andrographis paniculata
KEGG pathway apan00030
Organism: Andrographis paniculata (Eukaryotes > Plants > Eudicots > Acanthus family)
Genes are placed on KEGG's reference pathway by orthology. The organism may not use every step.
Class: Metabolism > Carbohydrate metabolism

The pentose phosphate pathway is a process of glucose turnover that produces NADPH as reducing equivalents and pentoses as essential parts of nucleotides. There are two different phases in the pathway. One is irreversible oxidative phase in which glucose-6P is converted to ribulose-5P by oxidative decarboxylation, and NADPH is generated. The other is reversible non-oxidative phase in which phosphorylated sugars are interconverted to generate xylulose-5P, ribulose-5P, and ribose-5P. Phosphoribosyl pyrophosphate (PRPP) formed from ribose-5P is an activated compound used in the biosynthesis of histidine and purine/pyrimidine nucleotides. This pathway map also shows the Entner-Doudoroff pathway where 6-P-gluconate is dehydrated and then cleaved into pyruvate and glyceraldehyde-3P.

## Pentose phosphate pathway (Pentose phosphate cycle) (module M00004, complete in this genome)
1) beta-D-Glucose 6-phosphate => D-Glucono-1,5-lactone 6-phosphate. beta-D-Glucose 6-phosphate + NADP+ <=> D-Glucono-1,5-lactone 6-phosphate + NADPH + H+ (R02736, EC 1.1.1.363, 1.1.1.49). Catalysed by glucose-6-phosphate 1-dehydrogenase: 127241428, 127245700, 127258457, 127260278, 127260939, 127265935. Alternatively: beta-D-Glucose 6-phosphate + NAD+ <=> D-Glucono-1,5-lactone 6-phosphate + NADH + H+ (R10907, EC 1.1.1.363). Catalysed by glucose-6-phosphate 1-dehydrogenase: 127241428, 127245700, 127258457, 127260278, 127260939, 127265935.
2) D-Glucono-1,5-lactone 6-phosphate => 6-Phospho-D-gluconate. D-Glucono-1,5-lactone 6-phosphate + H2O <=> 6-Phospho-D-gluconate (R02035, EC 3.1.1.31). Catalysed by 6-phosphogluconolactonase: 127244812, 127256199, 127260127, 127261406, 127264128.
3) 6-Phospho-D-gluconate => D-Ribulose 5-phosphate. 6-Phospho-D-gluconate + NADP+ <=> D-Ribulose 5-phosphate + CO2 + NADPH + H+ (R01528, EC 1.1.1.44). Catalysed by 6-phosphogluconate dehydrogenase: 127243163, 127250457, 127258350, 127260699. Alternatively: 6-Phospho-D-gluconate + NAD+ <=> D-Ribulose 5-phosphate + CO2 + NADH + H+ (R10221, EC 1.1.1.343). Catalysed by 6-phosphogluconate dehydrogenase: 127243163, 127250457, 127258350, 127260699.
4) D-Ribulose 5-phosphate <=> D-Xylulose 5-phosphate (R01529, EC 5.1.3.1). Catalysed by ribulose-phosphate 3-epimerase: 127240871, 127258555.
5) From the product of step 3: D-Ribulose 5-phosphate <=> D-Ribose 5-phosphate. D-Ribose 5-phosphate <=> D-Ribulose 5-phosphate (R01056, EC 5.3.1.6). Catalysed by ribose 5-phosphate isomerase A: 127246347, 127250010, 127261184.
6) D-Ribose 5-phosphate + D-Xylulose 5-phosphate <=> Sedoheptulose 7-phosphate + D-Glyceraldehyde 3-phosphate. Sedoheptulose 7-phosphate + D-Glyceraldehyde 3-phosphate <=> D-Ribose 5-phosphate + D-Xylulose 5-phosphate (R01641, EC 2.2.1.1). Catalysed by transketolase: 127251245, 127260700, 127263025.
7) Sedoheptulose 7-phosphate + D-Glyceraldehyde 3-phosphate <=> D-Erythrose 4-phosphate + D-Fructose 6-phosphate (R08575, EC 2.2.1.2). Catalysed by transaldolase: 127240512, 127245402, 127255434.
8) D-Erythrose 4-phosphate + D-Xylulose 5-phosphate <=> D-Fructose 6-phosphate + D-Glyceraldehyde 3-phosphate. D-Fructose 6-phosphate + D-Glyceraldehyde 3-phosphate <=> D-Erythrose 4-phosphate + D-Xylulose 5-phosphate (R01067, EC 2.2.1.1). Catalysed by transketolase: 127251245, 127260700, 127263025.
9) D-Fructose 6-phosphate <=> alpha-D-Glucose 6-phosphate. alpha-D-Glucose 6-phosphate <=> D-Fructose 6-phosphate (R13199, EC 5.3.1.9). Catalysed by glucose-6-phosphate isomerase: 127248280, 127258157.
10) alpha-D-Glucose 6-phosphate <=> beta-D-Glucose 6-phosphate (R02739, EC 5.3.1.9). Catalysed by glucose-6-phosphate isomerase: 127248280, 127258157.

## Further reactions
  D-Fructose 6-phosphate => D-Fructose 1,6-bisphosphate. ATP + D-Fructose 6-phosphate <=> ADP + D-Fructose 1,6-bisphosphate (R00756, EC 2.7.1.11). Catalysed by 6-phosphofructokinase 1: 127239517, 127243396, 127248888, 127249975, 127250378, 127252113, 127255661, 127256457.
  D-Fructose 1,6-bisphosphate <=> D-Glyceraldehyde 3-phosphate. D-Fructose 1,6-bisphosphate <=> Glycerone phosphate + D-Glyceraldehyde 3-phosphate (R01068, EC 4.1.2.13). Catalysed by fructose-bisphosphate aldolase, class I: 127242385, 127249507, 127250802, 127251692, 127260977, 127263463.
  D-Ribose 5-phosphate <=> 5-Phospho-alpha-D-ribose 1-diphosphate. ATP + D-Ribose 5-phosphate <=> AMP + 5-Phospho-alpha-D-ribose 1-diphosphate (R01049, EC 2.7.6.1). Catalysed by ribose-phosphate pyrophosphokinase: 127250110, 127261922.
  D-Glyceraldehyde 3-phosphate => 3-Phospho-D-glycerate. D-Glyceraldehyde 3-phosphate + NADP+ + H2O <=> 3-Phospho-D-glycerate + NADPH + H+ (R01058, EC 1.2.1.9). Catalysed by glyceraldehyde-3-phosphate dehydrogenase (NADP+): 127263605, 127264883.
  D-Fructose 6-phosphate <=> D-Fructose 1,6-bisphosphate. Diphosphate + D-Fructose 6-phosphate <=> Orthophosphate + D-Fructose 1,6-bisphosphate (R00764, EC 2.7.1.90). Catalysed by diphosphate-dependent phosphofructokinase: 127247223, 127248371.
  D-Fructose 1,6-bisphosphate => D-Fructose 6-phosphate. D-Fructose 1,6-bisphosphate + H2O <=> D-Fructose 6-phosphate + Orthophosphate (R00762, EC 3.1.3.11). Catalysed by fructose-1,6-bisphosphatase I: 127246945, 127250899, 127252389, 127257108, 127266377.
  alpha-D-Glucose 6-phosphate <=> beta-D-Fructose 6-phosphate (R02740, EC 5.3.1.9). Catalysed by glucose-6-phosphate isomerase: 127248280, 127258157.
  D-Gluconic acid => 6-Phospho-D-gluconate. ATP + D-Gluconic acid <=> ADP + 6-Phospho-D-gluconate (R01737, EC 2.7.1.12). Catalysed by gluconokinase: 127247331.
  D-Ribose <=> D-Ribose 5-phosphate. ATP + D-Ribose <=> ADP + D-Ribose 5-phosphate (R01051, EC 2.7.1.15). Catalysed by ribokinase: 127247134.
  alpha-D-Ribose 1-phosphate <=> D-Ribose 5-phosphate (R01057, EC 5.4.2.2). Catalysed by phosphoglucomutase: 127245917, 127260998.
  Deoxyribose <=> 2-Deoxy-D-ribose 5-phosphate. 2-Deoxy-D-ribose 5-phosphate + ADP <=> Deoxyribose + ATP (R02750, EC 2.7.1.15). Catalysed by ribokinase: 127247134.

## Compounds on the reference map, across all species
Pyruvate; D-Glucose; D-Fructose 6-phosphate; D-Ribose 5-phosphate; D-Glyceraldehyde 3-phosphate; 5-Phospho-alpha-D-ribose 1-diphosphate; D-Ribose; 3-Phospho-D-glycerate; D-Glucono-1,5-lactone; D-Ribulose 5-phosphate; 2-Dehydro-3-deoxy-D-gluconate; beta-D-Glucose; D-Xylulose 5-phosphate; D-Gluconic acid; D-Glycerate; D-Erythrose 4-phosphate; 6-Phospho-D-gluconate; D-Fructose 1,6-bisphosphate; D-Glyceraldehyde; alpha-D-Ribose 1-phosphate; 2-Phospho-D-glycerate; alpha-D-Glucose 6-phosphate; 2-Deoxy-D-ribose 1-phosphate; 2-Deoxy-D-ribose 5-phosphate; D-Ribose 1,5-bisphosphate; beta-D-Glucose 6-phosphate; D-Ribulose 1,5-bisphosphate; 6-Phospho-2-dehydro-D-gluconate; D-Glucono-1,5-lactone 6-phosphate; Deoxyribose; Sedoheptulose; 2-Amino-2-deoxy-D-gluconate; 2-Dehydro-3-deoxy-6-phospho-D-gluconate; Sedoheptulose 7-phosphate; D-arabino-Hex-3-ulose 6-phosphate; 2-Keto-D-gluconic acid; D-Glucosaminate-6-phosphate

## Modules complete in this genome
  Pentose phosphate pathway (Pentose phosphate cycle) (M00004)
  PRPP biosynthesis, ribose-5P => PRPP (M00005)
  Pentose phosphate pathway, oxidative phase, glucose-6P => ribulose-5P (M00006)
  Pentose phosphate pathway, non-oxidative phase, fructose-6P => ribose-5P (M00007)

## Related pathways
  Glycolysis / Gluconeogenesis; Pentose and glucuronate interconversions; Galactose metabolism; Purine metabolism; Pyrimidine metabolism; Histidine metabolism; Glyoxylate and dicarboxylate metabolism; Vitamin B6 metabolism
